Protein ubiquitination in Oryzias sinensis

Class: Protein modification. Proteins placed by automatic annotation (unreviewed entries).

Member: non-specific serine/threonine protein kinase (EC 2.7.11.1). Genes: ENSOSIG00000004272.1 (A0A8C7X1R9), ENSOSIG00000006176.1 (A0A8C7X8Y1)
  L-seryl-[protein] + ATP = O-phospho-L-seryl-[protein] + ADP + H(+) [RHEA:17989]
  L-threonyl-[protein] + ATP = O-phospho-L-threonyl-[protein] + ADP + H(+) [RHEA:46608]
Member: small monomeric GTPase (EC 3.6.5.2). Genes: ENSOSIG00000015415.1 (A0A8C7YJS7), ENSOSIG00000015598.1 (A0A8C7YKM4)
  GTP + H2O = GDP + phosphate + H(+) [RHEA:19669]
Member: non-specific serine/threonine protein kinase (EC 2.7.11.1). Genes: ENSOSIG00000004272.1 (A0A8C7X1M3), ENSOSIG00000006176.1 (A0A8C7X943)
  L-threonyl-[protein] + ATP = O-phospho-L-threonyl-[protein] + ADP + H(+) [RHEA:46608]
  L-seryl-[protein] + ATP = O-phospho-L-seryl-[protein] + ADP + H(+) [RHEA:17989]
Other members. Genes: ENSOSIG00000000077.1 (A0A8C7V7F5), ENSOSIG00000000239.1 (A0A8C7WM76), ENSOSIG00000000414.1 (A0A8C7WN37), ENSOSIG00000000441.1 (A0A8C7WN46), ENSOSIG00000000665.1 (A0A8C7WP32), ENSOSIG00000000693.1 (A0A8C7WPJ6), RNF8 (A0A8C7WQZ6), ENSOSIG00000001253.1 (A0A8C7WRL1), ENSOSIG00000001659.1 (A0A8C7WSH7), ENSOSIG00000002793.1 (A0A8C7WW96), ENSOSIG00000002953.1 (A0A8C7WWE0), ENSOSIG00000003007.1 (A0A8C7WWJ0), ENSOSIG00000003275.1 (A0A8C7WXD4), ENSOSIG00000003429.1 (A0A8C7WYM7), ENSOSIG00000003865.1 (A0A8C7WZX9), ENSOSIG00000004080.1 (A0A8C7X021), ENSOSIG00000004239.1 (A0A8C7X1N3), ENSOSIG00000004272.1 (A0A8C7X2W0), ENSOSIG00000004802.1 (A0A8C7X482), ENSOSIG00000000849.1 (A0A8C7X5Z1), ENSOSIG00000005224.1 (A0A8C7X624), ENSOSIG00000005910.1 (A0A8C7X8R7), ENSOSIG00000006218.1 (A0A8C7X974), ENSOSIG00000006048.1 (A0A8C7X9C2), ENSOSIG00000006004.1 (A0A8C7X9T5), ENSOSIG00000006343.1 (A0A8C7XA91), ENSOSIG00000006552.1 (A0A8C7XB35), ENSOSIG00000006645.1 (A0A8C7XB84), ENSOSIG00000006363.1 (A0A8C7XC27), ENSOSIG00000007347.1 (A0A8C7XF01), ENSOSIG00000007485.1 (A0A8C7XFP2), ENSOSIG00000007273.1 (A0A8C7XGH5), ENSOSIG00000006126.1 (A0A8C7XGT0), ENSOSIG00000004559.1 (A0A8C7XGZ7), ENSOSIG00000007867.1 (A0A8C7XHS1), ENSOSIG00000006870.1 (A0A8C7XHU5), ENSOSIG00000007776.1 (A0A8C7XI49), ENSOSIG00000004918.1 (A0A8C7XIP6), ENSOSIG00000007717.1 (A0A8C7XJ33), ENSOSIG00000001029.1 (A0A8C7XKX6), ENSOSIG00000008870.1 (A0A8C7XNC1), ENSOSIG00000009040.1 (A0A8C7XP11), ENSOSIG00000008452.1 (A0A8C7XPI5), ENSOSIG00000009868.1 (A0A8C7XSY2), ENSOSIG00000009927.1 (A0A8C7XT91), ENSOSIG00000010460.1 (A0A8C7XW96), ENSOSIG00000010665.1 (A0A8C7XX32), ENSOSIG00000010667.1 (A0A8C7XYJ0), ENSOSIG00000011037.1 (A0A8C7XZ82), ENSOSIG00000011229.1 (A0A8C7Y0F9), ENSOSIG00000011268.1 (A0A8C7Y0L2), ENSOSIG00000011454.1 (A0A8C7Y161), ENSOSIG00000011266.1 (A0A8C7Y2R7), ENSOSIG00000011861.1 (A0A8C7Y3H5), ENSOSIG00000011951.1 (A0A8C7Y3L6), ENSOSIG00000011585.1 (A0A8C7Y4L4), ENSOSIG00000008201.1 (A0A8C7Y4P1), ENSOSIG00000012467.1 (A0A8C7Y8L7), ENSOSIG00000012708.1 (A0A8C7Y994), ENSOSIG00000013288.1 (A0A8C7YAJ5), ENSOSIG00000013718.1 (A0A8C7YBE1), ENSOSIG00000013474.1 (A0A8C7YCQ8), ENSOSIG00000013592.1 (A0A8C7YDG0), ENSOSIG00000013588.1 (A0A8C7YE38), ENSOSIG00000014464.1 (A0A8C7YF15), ENSOSIG00000013956.1 (A0A8C7YGB6), ENSOSIG00000014318.1 (A0A8C7YGC1), ENSOSIG00000014445.1 (A0A8C7YH54), ENSOSIG00000015212.1 (A0A8C7YIZ3), ENSOSIG00000014909.1 (A0A8C7YJI5), ENSOSIG00000014954.1 (A0A8C7YJS1), ENSOSIG00000015654.1 (A0A8C7YKW9), ENSOSIG00000015292.1 (A0A8C7YLH5), ENSOSIG00000014910.1 (A0A8C7YML5), ENSOSIG00000015959.1 (A0A8C7YN85), ENSOSIG00000015394.1 (A0A8C7YNA6), ENSOSIG00000016162.1 (A0A8C7YNX9), ENSOSIG00000015970.1 (A0A8C7YP88), CUL3 (A0A8C7YPN4), ENSOSIG00000015592.1 (A0A8C7YQF3), ENSOSIG00000016597.1 (A0A8C7YR95), ENSOSIG00000016843.1 (A0A8C7YSQ4), ENSOSIG00000016217.1 (A0A8C7YUC4), ENSOSIG00000016103.1 (A0A8C7YUD6), ENSOSIG00000017293.1 (A0A8C7YVB7), ENSOSIG00000016568.1 (A0A8C7YVX9), ENSOSIG00000017001.1 (A0A8C7YW60), ENSOSIG00000017049.1 (A0A8C7YW62), ENSOSIG00000017100.1 (A0A8C7YWG4), ENSOSIG00000017710.1 (A0A8C7YXQ0), ENSOSIG00000017769.1 (A0A8C7YY55), ENSOSIG00000017731.1 (A0A8C7Z125), ENSOSIG00000018327.1 (A0A8C7Z141), ENSOSIG00000017360.1 (A0A8C7Z192), ENSOSIG00000017509.1 (A0A8C7Z1Z9), ENSOSIG00000018253.1 (A0A8C7Z2T7), ENSOSIG00000018719.1 (A0A8C7Z3B7), ENSOSIG00000017967.1 (A0A8C7Z4E3), ENSOSIG00000018734.1 (A0A8C7Z542), ENSOSIG00000017951.1 (A0A8C7Z5L9), ENSOSIG00000018967.1 (A0A8C7Z5P8), ENSOSIG00000018547.1 (A0A8C7Z6E4), ENSOSIG00000018382.1 (A0A8C7Z7A9), ENSOSIG00000019702.1 (A0A8C7ZA86), ENSOSIG00000014806.1 (A0A8C7ZAW9), ENSOSIG00000019931.1 (A0A8C7ZC36), ENSOSIG00000020238.1 (A0A8C7ZCU6), ENSOSIG00000020407.1 (A0A8C7ZEL2), SMURF2 (A0A8C7ZG43), ENSOSIG00000020797.1 (A0A8C7ZGM4), ENSOSIG00000021218.1 (A0A8C7ZJE0), ENSOSIG00000020693.1 (A0A8C7ZJU6), ENSOSIG00000017886.1 (A0A8C7ZL23), ENSOSIG00000020834.1 (A0A8C7ZL25), ENSOSIG00000021516.1 (A0A8C7ZLJ0), ENSOSIG00000020766.1 (A0A8C7ZNU7), ENSOSIG00000020875.1 (A0A8C7ZP65), ENSOSIG00000021240.1 (A0A8C7ZRF1), ENSOSIG00000022455.1 (A0A8C7ZRK1), ENSOSIG00000022195.1 (A0A8C7ZSR7), ENSOSIG00000022642.1 (A0A8C7ZSU0), ENSOSIG00000022699.1 (A0A8C7ZTX2), ENSOSIG00000022332.1 (A0A8C7ZVJ5), ENSOSIG00000022915.1 (A0A8C7ZVL4), ENSOSIG00000022806.1 (A0A8C7ZXD3), ENSOSIG00000022855.1 (A0A8C7ZXL5), ENSOSIG00000023422.1 (A0A8C7ZXQ4), ENSOSIG00000022273.1 (A0A8C7ZY24), ENSOSIG00000022686.1 (A0A8C7ZYN4), ENSOSIG00000023519.1 (A0A8C7ZYU6), ENSOSIG00000023071.1 (A0A8C7ZZ11), ENSOSIG00000023789.1 (A0A8C8A0C7), ENSOSIG00000023637.1 (A0A8C8A436), ENSOSIG00000023650.1 (A0A8C8A465), ENSOSIG00000023958.1 (A0A8C8A498), ENSOSIG00000002164.1 (A0A8C8DFN8), ENSOSIG00000005091.1 (A0A8C8DIC8), ENSOSIG00000006427.1 (A0A8C8DJM1), ENSOSIG00000007868.1 (A0A8C8DLG4), ENSOSIG00000008141.1 (A0A8C8DLS2), ENSOSIG00000008529.1 (A0A8C8DM59), ENSOSIG00000008922.1 (A0A8C8DMB7), ENSOSIG00000010894.1 (A0A8C8DPB4), ENSOSIG00000010895.1 (A0A8C8DPL5), ENSOSIG00000013181.1 (A0A8C8DRJ6), ENSOSIG00000015465.1 (A0A8C8DTU9), ENSOSIG00000017585.1 (A0A8C8DWD0), ENSOSIG00000017519.1 (A0A8C8DWM0), ENSOSIG00000018311.1 (A0A8C8DXI2), ENSOSIG00000019255.1 (A0A8C8DYM7), ENSOSIG00000021388.1 (A0A8C8E0V3), ENSOSIG00000022030.1 (A0A8C8E265), ENSOSIG00000023181.1 (A0A8C8E341), ENSOSIG00000023989.1 (A0A8C8E4R6)
